MapMan bin: Protein homeostasis > ubiquitin-proteasome system > ubiquitin-fold protein conjugation > ubiquitin conjugation (ubiquitylation) > ubiquitin-ligase E3 activities > RING-domain E3 ligase activities > RING-C2-class E3 ligase
Species: Marchantia polymorpha
Database: MapMan bin assignment (MapMan store resource 538)
Identifier: 19.2.2.1.4.3.1
Parent bin: Protein homeostasis > ubiquitin-proteasome system > ubiquitin-fold protein conjugation > ubiquitin conjugation (ubiquitylation) > ubiquitin-ligase E3 activities > RING-domain E3 ligase activities

Genes assigned to this bin (3):
- mapolyy_a0004
- mapoly0106s0038
- mapoly0018s0021
